Terpenoid biosynthesis in Aspergillus felis

Class: Secondary metabolite biosynthesis. Proteins placed by automatic annotation (unreviewed entries).

Member: 4-hydroxybenzoate polyprenyltransferase (EC 2.5.1.39). Genes: CNMCM7691_004677 (A0A8H6R3V4)
  an all-trans-polyprenyl diphosphate + 4-hydroxybenzoate = a 4-hydroxy-3-(all-trans-polyprenyl)benzoate + diphosphate [RHEA:44504]
Other members. Genes: CNMCM7691_000046 (A0A8H6QZ63), CNMCM7691_009882 (A0A8H6QZ97), CNMCM7691_000404 (A0A8H6V2S6)
